Biotin biosynthesis in Polynucleobacter kasalickyi

Class: Cofactor biosynthesis. Proteins placed by automatic annotation (unreviewed entries).

Sub-pathway: 7,8-diaminononanoate from 8-amino-7-oxononanoate (SAM route)
Step 1 of 1: adenosylmethionine--8-amino-7-oxononanoate transaminase (EC 2.6.1.62). Genes: bioA (SAMN06296008_11711, A0A1W2BYI6)
  (8S)-8-amino-7-oxononanoate + S-adenosyl-L-methionine = S-adenosyl-4-methylsulfanyl-2-oxobutanoate + (7R,8S)-7,8-diammoniononanoate [RHEA:16861]

Sub-pathway: biotin from 7,8-diaminononanoate
Step 1 of 2: dethiobiotin synthase (EC 6.3.3.3). Genes: bioD (SAMN06296008_11713, A0A1W2C001)
  (7R,8S)-7,8-diammoniononanoate + CO2 + ATP = (4R,5S)-dethiobiotin + ADP + phosphate + 3 H(+) [RHEA:15805]
Step 2 of 2: biotin synthase (EC 2.8.1.6). Genes: bioB (SAMN06296008_10868, A0A1W2ACH1)
  (4R,5S)-dethiobiotin + (sulfur carrier)-SH + 2 reduced [2Fe-2S]-[ferredoxin] + 2 S-adenosyl-L-methionine = (sulfur carrier)-H + biotin + 2 5'-deoxyadenosine + 2 L-methionine + 2 oxidized [2Fe-2S]-[ferredoxin] [RHEA:22060]
